Toll-like receptor signaling pathway - Patella vulgata (common limpet)
KEGG pathway pvul04620
Organism: Patella vulgata (common limpet) (Eukaryotes > Animals > other Protostomes > Mollusks)
Derived from the reference map by orthology, which does not show that the pathway is active here.
Only part of this genome's gene assignments is listed here.
Class: Organismal Systems > Immune system

Interactions and regulation (reference wiring, genes placed by orthology):
- Key: -> activation, -| inhibition, => induced expression, =| repressed expression, --- binding, -+- dissociation, ..> indirect effect, -/- lost interaction, ... state change.
- 126823654 [TLR2]/126823656 [TLR2]/126825506 [TLR2] -> 126812443 [RAC1]/126831683 [RAC1]; 126809705 [TOLLIP]
- 126812443 [RAC1]/126831683 [RAC1] -> 126827113 [PIK3CA_B_D] group (126827113 [PIK3CA_B_D], 126828513 [PIK3CA_B_D], 126818331 [PIK3R1_2_3], 126818333 [PIK3R1_2_3], 126818334 [PIK3R1_2_3])
- 126827113 [PIK3CA_B_D] group -> 126821849 [AKT] (indirect effect)
- 126821849 [AKT] -> 126810209 [NFKB1]/126821097 [RELA] (indirect effect)
- 126810729 [MAP3K7IP1] --- 126809968 [MAP3K7]
- 126809968 [MAP3K7] -> 126810777 [MAP2K4]/126830858 [MAP2K7] (phosphorylation)
- 126811745 [IKBKA] -> 126810209 [NFKB1]
- 126827407 [NFKBIA] -| 126810209 [NFKB1]/126821097 [RELA]
- 126808903 [IRAK4] -> 126811417 [TRAF6]/126824595 [TRAF6]
- 126811417 [TRAF6]/126824595 [TRAF6] -> 126809968 [MAP3K7]
- 126811417 [TRAF6]/126824595 [TRAF6] -> 126809968 [MAP3K7]
- 126828385 [MAP2K1] phosphorylates 126824076 [ERK]
- 126824076 [ERK] -> 126817537 [JUN]
- 126828751 [P38] -> 126817537 [JUN]
- 126820456 [TRAF3] -> 126827474 [TBK1]/126827655 [TBK1]/126828796 [TBK1]
- 126808903 [IRAK4] --- 126811417 [TRAF6]/126824595 [TRAF6]

Genes:
- 126827113: phosphatidylinositol 4,5-bisphosphate 3-kinase catalytic subunit alpha isoform [K00922; EC 2.7.1.153]
- 126828513: phosphatidylinositol 4,5-bisphosphate 3-kinase catalytic subunit beta isoform [K00922; EC 2.7.1.153]
- 126810144: FAS-associated death domain protein [K02373]
- 126810209: nuclear factor NF-kappa-B p105 subunit [K02580]
- 126818331: phosphatidylinositol 3-kinase regulatory subunit alpha isoform X1 [K02649]
- 126818333: phosphatidylinositol 3-kinase regulatory subunit gamma [K02649]
- 126818334: phosphatidylinositol 3-kinase regulatory subunit gamma isoform X2 [K02649]
- 126820456: TNF receptor-associated factor 3 isoform X1 [K03174]
- 126811417: TNF receptor-associated factor 6 [K03175; EC 2.3.2.27]
- 126824595: TNF receptor-associated factor 6 [K03175; EC 2.3.2.27]
- 126828385: mitogen-activated protein kinase kinase 1 [K04368; EC 2.7.12.2]
- 126824076: mitogen-activated protein kinase 1/3 [K04371; EC 2.7.11.24]
- 126812443: ras-related C3 botulinum toxin substrate 1 [K04392]
- 126831683: ras-related C3 botulinum toxin substrate 2 [K04392]
- 126810729: TAK1-binding protein 1 [K04403]
- 126809968: mitogen-activated protein kinase kinase kinase 7 [K04427; EC 2.7.11.25]
- 126810777: mitogen-activated protein kinase kinase 4 [K04430; EC 2.7.12.2]
- 126830858: mitogen-activated protein kinase kinase 7 [K04431; EC 2.7.12.2]
- 126828751: p38 MAP kinase [K04441; EC 2.7.11.24]
- 126817537: transcription factor AP-1 [K04448]
- 126821849: RAC serine/threonine-protein kinase [K04456; EC 2.7.11.1]
- 126811745: inhibitor of nuclear factor kappa-B kinase subunit alpha [K04467; EC 2.7.11.10]
- 126808903: interleukin-1 receptor-associated kinase 4 [K04733; EC 2.7.11.1]
- 126827407: NF-kappa-B inhibitor alpha [K04734]
- 126821097: transcription factor p65 [K04735]
- 126809394: toll-like receptor 4 [K05401]
- 126809705: toll-interacting protein [K05402]
- 126825360: toll-like receptor 7 [K05404]
- 126827474: serine/threonine-protein kinase TBK1 [K05410; EC 2.7.11.10]
- 126827655: serine/threonine-protein kinase TBK1 isoform X1 [K05410; EC 2.7.11.10]
- 126828796: serine/threonine-protein kinase TBK1 isoform X1 [K05410; EC 2.7.11.10]
- 126823654: toll-like receptor 7 [K10159]
- 126823656: toll-like receptor 7 [K10159]
- 126825506: toll-like receptor 13 [K10159]
- 126811810: toll-like receptor 4 [K10160]
- 126815029: toll-like receptor 4 isoform X1 [K10160]
- 126817967: toll-like receptor 4 [K10160]
- 126820929: toll-like receptor 4 [K10160]
- 126821986: toll-like receptor 4 [K10160]
- 126823795: toll-like receptor 4 [K10160]
- 126824198: toll-like receptor 4 [K10160]
- 126825316: toll-like receptor 4 isoform X1 [K10160]
- 126825358: toll-like receptor 4 [K10160]
- 126807985: toll-like receptor 5 [K10168]
- 126832613: toll-like receptor 8 [K10170]
